Nucleotide metabolism > deoxynucleotide metabolism > thymidylate synthase
Galdieria sulphuraria, MapMan bin assignment (Mercator4 X4, Ensembl Plants 39)

Identifier: 6.3.6
Parent bin: Nucleotide metabolism > deoxynucleotide metabolism

Genes assigned to this bin (1):
- Gasu_03410 (thymidylate synthase/dihydrofolate reductase)
